Protein glycosylation in Microbacterium foliorum

Class: Protein modification. Proteins placed by automatic annotation (unreviewed entries).

Other members. Genes: pmt (RN50_00822, A0A0F0KTL9)
